AGORA2 Streptococcus constellatus subsp pharyngis SK1060: Alanine and aspartate metabolism
Organism: Streptococcus constellatus subsp pharyngis SK1060
7 reactions and 8 genes.

1. Alanine dehydrogenase (EC 1.4.1.1) (ALAD_R)
   L-alanine + Water + Nicotinamide adenine dinucleotide ⇌ proton + Nicotinamide adenine dinucleotide - reduced + Ammonium + Pyruvate  (cytosol)
   Genes: g.23362.CDS.935

2. Alanine Racemase (ALAR), EC 5.1.1.1
   L-alanine ⇌ D-alanine  (cytosol)
   Genes: 1035184.3.peg.1376

3. D-alanine--D-alanine ligase (EC 6.3.2.4) (ALAALA)
   2 D-alanine + ATP → ADP + D-Alanyl-D-alanine + proton + hydrogenphosphate  (cytosol)

4. N-Acetyl-L-Aspartate Amidohydrolase (NACASPAH), EC 3.5.1.15
   N-acetyl-L-aspartate(2-) + Water → Acetate + L-aspartate  (cytosol)
   Genes: g.23362.CDS.1806

5. L-aspartase (ASPT), EC 4.3.1.1
   L-aspartate → Fumarate + Ammonium  (cytosol)
   Genes: 1035184.3.peg.1

6. Aspartate Transaminase (ASPTA), EC 2.6.1.1
   2-Oxoglutarate + L-aspartate ⇌ L-glutamate + Oxaloacetate  (cytosol)
   Genes: 1035184.3.peg.1371 or 1035184.3.peg.261 or 1035184.3.peg.828

7. L-Asparagine Amidohydrolase / Cyanoamino Acid Metabolism / Nitrogen Metabolism Ec:3.5.1.1 Ec:3.5.1.38 (r0127)
   L-asparagine + Water → L-aspartate + Ammonium  (cytosol)
   Genes: 1035184.3.peg.1373